Organism: Pontixanthobacter gangjinensis. Proteins placed by automatic annotation (unreviewed entries).

Sub-pathway: N(2)-acetyl-L-ornithine from L-glutamate
Step 1 of 4: amino-acid N-acetyltransferase (EC 2.3.1.1); glutamate N-acetyltransferase (EC 2.3.1.35). Genes: argJ (GRI36_09875, A0A6I4SPV9)
  L-glutamate + acetyl-CoA = N-acetyl-L-glutamate + CoA + H(+) [RHEA:24292]
  N(2)-acetyl-L-ornithine + L-glutamate = N-acetyl-L-glutamate + L-ornithine [RHEA:15349]
Step 2 of 4: acetylglutamate kinase (EC 2.7.2.8). Genes: argB (GRI36_03790, A0A6I4SJR7)
  N-acetyl-L-glutamate + ATP = N-acetyl-L-glutamyl 5-phosphate + ADP [RHEA:14629]
Step 3 of 4: N-acetyl-gamma-glutamyl-phosphate reductase (EC 1.2.1.38). Genes: argC (GRI36_05915, A0A6I4SL76)
  N-acetyl-L-glutamate 5-semialdehyde + phosphate + NADP(+) = N-acetyl-L-glutamyl 5-phosphate + NADPH + H(+) [RHEA:21588]
Step 4 of 4: acetylornithine transaminase (EC 2.6.1.11). Genes: argD (GRI36_01390, A0A6I4SK19)
  N(2)-acetyl-L-ornithine + 2-oxoglutarate = N-acetyl-L-glutamate 5-semialdehyde + L-glutamate [RHEA:18049]

Sub-pathway: carbamoyl phosphate from bicarbonate
Step 1 of 1: carbamoyl-phosphate synthase (glutamine-hydrolyzing) (EC 6.3.5.5). Genes: carA (GRI36_09285, A0A6I4SQE8)
  hydrogencarbonate + L-glutamine + 2 ATP + H2O = carbamoyl phosphate + L-glutamate + 2 ADP + phosphate + 2 H(+) [RHEA:18633]
  L-glutamine + H2O = L-glutamate + NH4(+) [RHEA:15889]
Step 1 of 1: carbamoyl-phosphate synthase (glutamine-hydrolyzing) (EC 6.3.5.5); carbamoyl-phosphate synthase (ammonia) (EC 6.3.4.16). Genes: carB (GRI36_09275, A0A6I4SMR8)
  hydrogencarbonate + L-glutamine + 2 ATP + H2O = carbamoyl phosphate + L-glutamate + 2 ADP + phosphate + 2 H(+) [RHEA:18633]
  hydrogencarbonate + NH4(+) + 2 ATP = carbamoyl phosphate + 2 ADP + phosphate + 2 H(+) [RHEA:18029]

Sub-pathway: L-arginine from L-ornithine and carbamoyl phosphate
Step 2 of 3: argininosuccinate synthase (EC 6.3.4.5). Genes: argG (GRI36_07335, A0A6I4SLZ3)
  L-citrulline + L-aspartate + ATP = 2-(N(omega)-L-arginino)succinate + AMP + diphosphate + H(+) [RHEA:10932]
Step 3 of 3: argininosuccinate lyase (EC 4.3.2.1). Genes: argH (GRI36_06250, A0A6I4SL33)
  2-(N(omega)-L-arginino)succinate = fumarate + L-arginine [RHEA:24020]

Pathway: L-arginine biosynthesis (amino-acid biosynthesis) in Pontixanthobacter gangjinensis.
